Organism: Secale cereale
Source: MapMan bin assignment (PLAZA 5.0)

Genes assigned to this bin (49):
GWHGASIY034070 GWHGASIY021581 GWHGASIY008740 GWHGASIY006250 GWHGASIY040754 GWHGASIY033116 GWHGASIY036372 GWHGASIY015500 GWHGASIY009551 GWHGASIY034349 GWHGASIY003419 GWHGASIY020647 GWHGASIY015499 GWHGASIY011181 GWHGASIY009906 GWHGASIY040313 GWHGASIY021580 GWHGASIY026139 GWHGASIY037155 GWHGASIY032603 GWHGASIY021582 GWHGASIY013487 GWHGASIY040728 GWHGASIY040748 GWHGASIY017022
GWHGASIY021616 GWHGASIY031784 GWHGASIY010590 GWHGASIY025416 GWHGASIY004676 GWHGASIY020370 GWHGASIY008915 GWHGASIY021617 GWHGASIY020318 GWHGASIY030975 GWHGASIY004674 GWHGASIY004672 GWHGASIY008533 GWHGASIY022115 GWHGASIY015503 GWHGASIY010535 GWHGASIY021579 GWHGASIY019298 GWHGASIY021618 GWHGASIY040727 GWHGASIY015504 GWHGASIY004589 GWHGASIY039924 GWHGASIY007705

MapMan bin: Protein modification > phosphorylation > TKL protein kinase superfamily > G-Lectin protein kinase families > protein kinase (SD-2)
Identifier: 18.4.1.24.2
Parent bin: Protein modification > phosphorylation > TKL protein kinase superfamily > G-Lectin protein kinase families
